2-deoxy-D-ribose 1-phosphate degradation in Lentilactobacillus farraginis DSM 18382 = JCM 14108

Class: Carbohydrate degradation. Proteins placed by automatic annotation (unreviewed entries).

Sub-pathway: D-glyceraldehyde 3-phosphate and acetaldehyde from 2-deoxy-alpha-D-ribose 1-phosphate
Step 2 of 2: deoxyribose-phosphate aldolase (EC 4.1.2.4). Genes: deoC (FD41_GL000746, X0PCK3)
  2-deoxy-D-ribose 5-phosphate = D-glyceraldehyde 3-phosphate + acetaldehyde [RHEA:12821]
